Organism: Gemmiger formicilis. Proteins placed by automatic annotation (unreviewed entries).

Sub-pathway: UMP from uracil
Step 1 of 1: uracil phosphoribosyltransferase (EC 2.4.2.9). Genes: upp (SAMN02745178_00445, A0A1T4WDW7)
  UMP + diphosphate = 5-phospho-alpha-D-ribose 1-diphosphate + uracil [RHEA:13017]

Sub-pathway: UMP from uridine
Step 1 of 1: uridine/cytidine kinase (EC 2.7.1.48). Genes: udk (SAMN02745178_00998, A0A1T4WTC7)
  cytidine + ATP = CMP + ADP + H(+) [RHEA:24674]
  uridine + ATP = UMP + ADP + H(+) [RHEA:16825]

Pathway: UMP biosynthesis via salvage pathway (pyrimidine metabolism) in Gemmiger formicilis.
